XMP biosynthesis via de novo pathway in Adhaeretor mobilis

Class: Purine metabolism. Proteins placed by automatic annotation (unreviewed entries).

Sub-pathway: XMP from IMP
Step 1 of 1: IMP dehydrogenase (EC 1.1.1.205). Genes: guaB (HG15A2_38710, A0A517N078)
  IMP + NAD(+) + H2O = XMP + NADH + H(+) [RHEA:11708]
